# Terpenoid backbone biosynthesis - Flavobacterium collinsii
KEGG pathway fcs00900
Organism: Flavobacterium collinsii (Prokaryotes > Bacteria > Bacteroidota > Flavobacterium)
Derived from the reference map by orthology, which does not show that the pathway is active here.
Class: Metabolism > Metabolism of terpenoids and polyketides

C10-C20 isoprenoid biosynthesis, bacteria (module M00364, complete in this genome)
1. Dimethylallyl diphosphate + Isopentenyl diphosphate => Geranyl diphosphate. Dimethylallyl diphosphate + Isopentenyl diphosphate <=> Diphosphate + Geranyl diphosphate (R01658, EC 2.5.1.1). Catalysed by geranylgeranyl diphosphate synthase, type II: TRV642_1233.
2. Geranyl diphosphate + Isopentenyl diphosphate => trans,trans-Farnesyl diphosphate. Geranyl diphosphate + Isopentenyl diphosphate <=> Diphosphate + trans,trans-Farnesyl diphosphate (R02003, EC 2.5.1.10). Catalysed by geranylgeranyl diphosphate synthase, type II: TRV642_1233.
3. trans,trans-Farnesyl diphosphate + Isopentenyl diphosphate => Geranylgeranyl diphosphate. trans,trans-Farnesyl diphosphate + Isopentenyl diphosphate <=> Diphosphate + Geranylgeranyl diphosphate (R02061, EC 2.5.1.29). Catalysed by geranylgeranyl diphosphate synthase, type II: TRV642_1233.

C5 isoprenoid biosynthesis, mevalonate pathway (module M00095, partly present)
1. Acetyl-CoA <=> Acetoacetyl-CoA. 2 Acetyl-CoA <=> CoA + Acetoacetyl-CoA (R00238, EC 2.3.1.9). Catalysed by acetyl-CoA C-acetyltransferase: fadI (TRV642_3051), phaA (TRV642_4291).
2. Acetoacetyl-CoA + Acetyl-CoA => (S)-3-Hydroxy-3-methylglutaryl-CoA. (S)-3-Hydroxy-3-methylglutaryl-CoA + CoA <=> Acetyl-CoA + H2O + Acetoacetyl-CoA (R01978, EC 2.3.3.10). Catalysed by hydroxymethylglutaryl-CoA synthase: TRV642_0680.
3. (S)-3-Hydroxy-3-methylglutaryl-CoA => (R)-Mevalonate. Reaction R02082. No gene is listed for this step.
4. (R)-Mevalonate => (R)-5-Phosphomevalonate. ATP + (R)-Mevalonate <=> ADP + (R)-5-Phosphomevalonate (R02245, EC 2.7.1.36). Catalysed by mevalonate kinase: TRV642_1382.
5. (R)-5-Phosphomevalonate => (R)-5-Diphosphomevalonate. Reaction R03245. No gene is listed for this step.
6. (R)-5-Diphosphomevalonate => Isopentenyl diphosphate. ATP + (R)-5-Diphosphomevalonate <=> ADP + Orthophosphate + Isopentenyl diphosphate + CO2 (R01121, EC 4.1.1.33). Catalysed by diphosphomevalonate decarboxylase: TRV642_1385.
7. Isopentenyl diphosphate <=> Dimethylallyl diphosphate (R01123, EC 5.3.3.2). Catalysed by isopentenyl-diphosphate Delta-isomerase: idi (TRV642_0276).

Further reactions
- (S)-3-Hydroxy-3-methylglutaryl-CoA <=> (R)-Mevalonate. (R)-Mevalonate + CoA + 2 NAD+ <=> (S)-3-Hydroxy-3-methylglutaryl-CoA + 2 NADH + 2 H+ (R02081, EC 1.1.1.88). Catalysed by hydroxymethylglutaryl-CoA reductase: TRV642_1416.
- D-Glyceraldehyde 3-phosphate + Pyruvate <=> 1-Deoxy-D-xylulose 5-phosphate. Pyruvate + D-Glyceraldehyde 3-phosphate <=> 1-Deoxy-D-xylulose 5-phosphate + CO2 (R05636, EC 2.2.1.7). Catalysed by 1-deoxy-D-xylulose-5-phosphate synthase: dxs (TRV642_1557).
- trans,trans-Farnesyl diphosphate => di-trans,poly-cis-Undecaprenyl diphosphate. trans,trans-Farnesyl diphosphate + 8 Isopentenyl diphosphate <=> di-trans,poly-cis-Undecaprenyl diphosphate + 8 Diphosphate (R06447, EC 2.5.1.31). Catalysed by undecaprenyl diphosphate synthase: uppS (TRV642_1740).
- trans,trans-Farnesyl diphosphate => all-trans-Octaprenyl diphosphate. trans,trans-Farnesyl diphosphate + 5 Isopentenyl diphosphate <=> all-trans-Octaprenyl diphosphate + 5 Diphosphate (R09248, EC 2.5.1.90). Catalysed by octaprenyl-diphosphate synthase: TRV642_1842.

Modules complete in this genome
- C10-C20 isoprenoid biosynthesis, bacteria (M00364)
